Organism: Miscanthus sinensis
Source: MapMan bin assignment (PLAZA 5.0)

Genes assigned to this bin (1):
- Misin18G261500

MapMan bin: Photosynthesis > photophosphorylation > photosystem II > photosynthetic acclimation > acclimation factor activities > acclimation factor (MPH2)
Identifier: 1.1.1.5.5.1
Parent bin: Photosynthesis > photophosphorylation > photosystem II > photosynthetic acclimation > acclimation factor activities
